NAD(+) biosynthesis in Yimella lutea

Class: Cofactor biosynthesis. Proteins placed by automatic annotation (unreviewed entries).

Sub-pathway: iminoaspartate from L-aspartate (oxidase route)
Step 1 of 1: L-aspartate oxidase (EC 1.4.3.16). Genes: FB459_2722 (A0A542EIM3)
  L-aspartate + O2 = iminosuccinate + H2O2 [RHEA:25876]

Sub-pathway: nicotinate D-ribonucleotide from nicotinate
Step 1 of 1: nicotinate phosphoribosyltransferase (EC 6.3.4.21). Genes: FB459_2947 (A0A542EJ74)
  5-phospho-alpha-D-ribose 1-diphosphate + nicotinate + ATP + H2O = nicotinate beta-D-ribonucleotide + ADP + phosphate + diphosphate [RHEA:36163]

Sub-pathway: quinolinate from L-kynurenine
Step 2 of 3: kynureninase (EC 3.7.1.3). Genes: FB459_3047 (A0A542EJH7)
  L-kynurenine + H2O = anthranilate + L-alanine + H(+) [RHEA:16813]
  3-hydroxy-L-kynurenine + H2O = 3-hydroxyanthranilate + L-alanine + H(+) [RHEA:25143]

Sub-pathway: nicotinate D-ribonucleotide from quinolinate
Step 1 of 1: nicotinate-nucleotide diphosphorylase (carboxylating) (EC 2.4.2.19). Genes: FB459_2723 (A0A542EIP6)
  nicotinate beta-D-ribonucleotide + CO2 + diphosphate = quinolinate + 5-phospho-alpha-D-ribose 1-diphosphate + 2 H(+) [RHEA:12733]

Sub-pathway: deamido-NAD(+) from nicotinate D-ribonucleotide
Step 1 of 1: nicotinate-nucleotide adenylyltransferase (EC 2.7.7.18). Genes: nadD (FB459_2765, A0A542EIR2)
  nicotinate beta-D-ribonucleotide + ATP + H(+) = deamido-NAD(+) + diphosphate [RHEA:22860]

Sub-pathway: NAD(+) from deamido-NAD(+) (L-Gln route)
Step 1 of 1: NAD(+) synthase (glutamine-hydrolyzing) (EC 6.3.5.1). Genes: nadE (FB459_0133, A0A542EBQ6)
  deamido-NAD(+) + L-glutamine + ATP + H2O = L-glutamate + AMP + diphosphate + NAD(+) + H(+) [RHEA:24384]

Not placed at a step:
Other members. Genes: FB459_2721 (A0A542EIN4)
